DNA Repair

Organism: Saccharomyces cerevisiae
Source: Reactome R-SCE-73894; GO: DNA repair (GO:0006281)

Inferred computationally, by protein orthology, from the curated human pathway; names of forms and residue numbers follow that pathway's proteins.

Evidence (PubMed): 10583946, 23175119

Child pathways:
- DNA Damage Bypass
- DNA Double-Strand Break Repair
- Nucleotide Excision Repair
- MMR
- Base Excision Repair

Participating genes (sub-pathways included) (76): BYE1, CCL1, CDC9, CPR6, DLS1, DPB2, DPB3, DPB4, DST1, HAL5, HRK1, HRT1, ISY1, KIN28, KKQ8, MEC1, MLH1, MMS4, MRE11, MSH2, MSH3, MSH6, MUS81, NPR1, NTG2, OGG1, PMS1, POL2, POL30, POL4, PRP19, PRR2, RAD1, RAD14, RAD2, RAD26, RAD28, RAD3, RAD50, RAD51, RAD52, RAD53, REV3, REV7, RFA2, RFC1, RFC2, RFC3, RFC4, RFC5, RPB10, RPB11, RPB2, RPB3, RPB4, RPB5, RPB7, RPB8, RPB9, RPC10, RPO21, RPO26, RTK1, SAS2, SAT4, SSL1, SSL2, SYF1, TEL1, TFB1, TFB2, TFB3, TFB4, TFB5, UBP15, UNG1